Pathway: Naphthalene degradation - Staphylococcus kloosii
KEGG pathway skl00626
Organism: Staphylococcus kloosii (Prokaryotes > Bacteria > Bacilli > Staphylococcus)
Derived from the reference map by orthology, which does not show that the pathway is active here.
Class: Metabolism > Xenobiotics biodegradation and metabolism

Reactions:
  1-Hydroxymethylnaphthalene => 1-Naphthaldehyde. 1-Hydroxymethylnaphthalene + NAD+ <=> 1-Naphthaldehyde + NADH + H+ (R06917, EC 1.1.1.1). Catalysed by S-(hydroxymethyl)glutathione dehydrogenase / alcohol dehydrogenase: C7J89_01120.
  (2-Naphthyl)methanol => 2-Naphthaldehyde. (2-Naphthyl)methanol + NAD+ <=> 2-Naphthaldehyde + NADH + H+ (R06927, EC 1.1.1.1). Catalysed by S-(hydroxymethyl)glutathione dehydrogenase / alcohol dehydrogenase: C7J89_01120.
